L-leucine biosynthesis in Sphingomonas desiccabilis

Class: Amino-acid biosynthesis. Proteins placed by automatic annotation (unreviewed entries).

Sub-pathway: L-leucine from 3-methyl-2-oxobutanoate
Step 1 of 4: 2-isopropylmalate synthase (EC 2.3.3.13). Genes: leuA (EO081_03740, A0A4Q2IZK0)
  3-methyl-2-oxobutanoate + acetyl-CoA + H2O = (2S)-2-isopropylmalate + CoA + H(+) [RHEA:21524]
Step 2 of 4: 3-isopropylmalate dehydratase (EC 4.2.1.33). Genes: leuC (EO081_16380, A0A4Q2IL31), leuD (EO081_16375, A0A4Q2IPE2)
  (2R,3S)-3-isopropylmalate = (2S)-2-isopropylmalate [RHEA:32287]
Step 3 of 4: 3-isopropylmalate dehydrogenase (EC 1.1.1.85). Genes: leuB (EO081_10615, A0A4Q2ITE3)
  (2R,3S)-3-isopropylmalate + NAD(+) = 4-methyl-2-oxopentanoate + CO2 + NADH [RHEA:32271]
Step 4 of 4: branched-chain-amino-acid transaminase (EC 2.6.1.42). Genes: EO081_05775 (A0A4Q2IWY6)
  L-isoleucine + 2-oxoglutarate = (S)-3-methyl-2-oxopentanoate + L-glutamate [RHEA:24801]
  L-leucine + 2-oxoglutarate = 4-methyl-2-oxopentanoate + L-glutamate [RHEA:18321]
  L-valine + 2-oxoglutarate = 3-methyl-2-oxobutanoate + L-glutamate [RHEA:24813]
